2817477.3 (emmamglass/ProbioticsAndWomensHealth): Benzoate degradation
Organism: Bacillus paramobilis
14 reactions and 21 genes.
The model file names no subsystems; reactions are grouped by the subsystem or pathway that their identifiers have in BiGG, VMH, KEGG or MetaCyc, so a group may be only a fragment of its pathway.
Identifiers like mse:Msed_1056 are KEGG genes, often of other species, which seem to stand in for this genome's matching genes.

1. 2-Hydroxy-4-oxobutane-1,2,4-tricarboxylate 2,3-hydro-lyase, EC 4.2.1.83
   4-Carboxy-4-hydroxy-2-oxoadipate <=> 4-Oxalomesaconate + H2O  (cytosol)
   Genes: mse:Msed_1056 or sme:SMc00503

2. 4-Carboxymuconolactone carboxy-lyase, EC 4.1.1.44
   4-Carboxymuconolactone + H+ => CO2 + 3-oxoadipate-enol-lactone  (cytosol)
   Genes: ddr:Deide_1p01340 or bwd:CT694_10600 or rsc:RCFBP_11121 or btt:HD73_2099

3. 4-Carboxymethylbut-3-en-4-olide enol-lactonohydrolase, EC 3.1.1.24
   3-oxoadipate-enol-lactone + H2O <=> 3-Oxoadipate + H+  (cytosol)
   Genes: ddr:Deide_1p01340 or tbh:Tbon_04610 or pms:KNP414_02360 or mett:CIT01_04380

4. 4-Hydroxy-4-Methyl-2-Oxoglutarate Pyruvate-Lyase (Pyruvate-Forming), EC 4.1.3.17
   Parapyruvate <=> 2 Pyruvate  (cytosol)
   Genes: ble:BleG1_0623

5. 4-Carboxy-4-Hydroxy-2-Oxoadipate Oxaloacetate-Lyase (Pyruvate-Forming), EC 4.1.3.17
   4-Carboxy-4-hydroxy-2-oxoadipate <=> Oxaloacetate + Pyruvate  (cytosol)
   Genes: ble:BleG1_0623

6. (S)-3-Hydroxybutanoyl-CoA:NADP+ oxidoreductase, EC 1.1.1.157
   NADPH + H+ + Acetoacetyl-CoA <=> (S)-3-Hydroxybutyryl-CoA + NADP  (cytosol)
   Genes: bcx:BCA_5493

7. Catechol:oxygen 2,3-oxidoreductase(decyclizing), EC 1.13.11.2
   Catechol + O2 => 2-Hydroxymuconic semialdehyde + H+  (cytosol)
   Genes: bca:BCE_4441 or bwd:CT694_18785

8. 2-Hydroxymuconate-Semialdehyde Formylhydrolase, EC 3.7.1.9
   2-Hydroxymuconic semialdehyde + H2O => Formate + H+ + Oxopent-4-enoate  (cytosol)
   Genes: bsm:BSM4216_1785

9. 2,3-dihydroxybenzenesulfonate 2,3-dioxygenase, EC 1.13.11.2
   3-Sulfocatechol + H2O + O2 => 2-Hydroxymuconate + 2 H+ + Sulfite  (cytosol)
   Genes: bca:BCE_4441 or bwd:CT694_18785

10. 4-oxalocrotonate tautomerase, EC 5.3.2.-, 5.3.2.6
   2-Hydroxymuconate <=> 4-Oxalocrotonate  (cytosol)
   Genes: ban:BA_5626

11. 4-Oxalocrotonate carboxy-lyase, EC 4.1.1.77
   4-Oxalocrotonate + H+ => Oxopent-4-enoate + CO2  (cytosol)
   Genes: pvn:A7sIIA15_04525

12. 3-hydroxypimeloyl-CoA:NAD+ oxidoreductase, EC 1.1.1.259
   3-Hydroxypimelyl-CoA + NAD <=> 3-Ketopimelyl-CoA + NADH + H+  (cytosol)
   Genes: bwd:CT694_26785 or cbw:RR42_s3042

13. dicarboxylate 3oxoacyl-coa thiolase (c7:0), EC 2.3.1.-
   3-Ketopimelyl-CoA + CoA <=> Glutaryl-CoA + Acetyl-CoA  (cytosol)
   Genes: bwd:CT694_26780

14. 2,5-Dihydro-5-oxofuran-2-acetate lyase (decyclizing), EC 5.5.1.1
   cis,cis-Muconate + H+ <=> (+)-Muconolactone  (cytosol)
   Genes: svc:STVA_06510 or pdx:Psed_0821

Genes: mse:Msed_1056, sme:SMc00503, bwd:CT694_26780, ddr:Deide_1p01340, tbh:Tbon_04610, pms:KNP414_02360, mett:CIT01_04380, bwd:CT694_10600, rsc:RCFBP_11121, btt:HD73_2099, ble:BleG1_0623, pvn:A7sIIA15_04525, bcx:BCA_5493, bsm:BSM4216_1785, bca:BCE_4441, bwd:CT694_18785, bwd:CT694_26785, cbw:RR42_s3042, svc:STVA_06510, pdx:Psed_0821, ban:BA_5626